One subsystem of EMBL GEMs Sulfuricella denitrificans skB26, a genome-scale metabolic model of Sulfuricella denitrificans skB26: 4 reactions and 2 genes.
The model file names no subsystems; reactions are grouped by the subsystem or pathway that their identifiers have in BiGG, VMH, KEGG or MetaCyc, so a group may be only a fragment of its pathway.

reaction | equation | compartment | EC | gene rule | PMID
Hydroxymethylpyrimidine kinase (CTP) | 4-Amino-5-hydroxymethyl-2-methylpyrimidine + CTP -> 4-Amino-2-methyl-5-phosphomethylpyrimidine + CDP + H+ | cytosol | - | WP_009207312.1 | -
Hydroxymethylpyrimidine kinase (UTP) | 4-Amino-5-hydroxymethyl-2-methylpyrimidine + UTP -> 4-Amino-2-methyl-5-phosphomethylpyrimidine + H+ + UDP | cytosol | - | WP_009207312.1 | -
Hydroxymethylpyrimidine kinase (GTP) | 4-Amino-5-hydroxymethyl-2-methylpyrimidine + GTP -> 4-Amino-2-methyl-5-phosphomethylpyrimidine + GDP + H+ | cytosol | - | WP_009207312.1 | -
Phosphopantothenate-cysteine ligase | D-4'-Phosphopantothenate + CTP + L-Cysteine -> N-((R)-4-Phosphopantothenoyl)-L-cysteine + CDP + H+ + Phosphate | cytosol | 6.3.2.5 | WP_009206463.1 | -

Genes: WP_009207312.1, WP_009206463.1

Subsystem: Vitamins and Cofactor Biosynthesis